Organism: Selaginella moellendorffii
Source: MapMan bin assignment (PLAZA 5.0)

Genes assigned to this bin (1):
- SMO308G0001

MapMan bin: Chromatin organisation > post-translational histone modification > histone acetylation > NuA4 histone acetyltransferase complex > assembly platform > platform component EAF1
Identifier: 12.3.1.1.2.1
Parent bin: Chromatin organisation > post-translational histone modification > histone acetylation > NuA4 histone acetyltransferase complex > assembly platform
